# Mismatch repair - Cutibacterium modestum
KEGG pathway prl03430
Organism: Cutibacterium modestum (Prokaryotes > Bacteria > Actinomycetota > Cutibacterium)
Projected from a reference pathway through KEGG orthologs, so not all of it need apply to this organism.
Class: Genetic Information Processing > Replication and repair

Genes:
BCB70_03120: DNA helicase II [K03657; EC 5.6.2.4]
BCB70_03150: ATP-dependent DNA helicase [K03657; EC 5.6.2.4]
BCB70_09595: ATP-dependent DNA helicase PcrA [K03657; EC 5.6.2.4]
BCB70_11590: exodeoxyribonuclease VII large subunit [K03601; EC 3.1.11.6]
BCB70_11585: exodeoxyribonuclease VII small subunit [K03602; EC 3.1.11.6]
BCB70_07235: single-stranded DNA-binding protein [K03111]
BCB70_10340: single-stranded DNA-binding protein [K03111]
BCB70_02340: DNA polymerase III subunit alpha [K02337; EC 2.7.7.7]
BCB70_06590: DNA polymerase III subunit beta [K02338; EC 2.7.7.7]
BCB70_05565: DNA polymerase III, subunit gamma and tau [K02343; EC 2.7.7.7]
BCB70_00965: DNA polymerase III subunit delta [K02340; EC 2.7.7.7]
BCB70_05375: DNA polymerase III subunit delta' [K02341; EC 2.7.7.7]
BCB70_00185: endonuclease [K02342; EC 2.7.7.7]
BCB70_09740: DNA polymerase III subunit epsilon [K02342; EC 2.7.7.7]
BCB70_10410: DNA ligase (NAD(+)) LigA [K01972; EC 6.5.1.2]
